Organism: Paenibacillus solani. Proteins placed by automatic annotation (unreviewed entries).

Member: enoyl-[acyl-carrier-protein] reductase (NADH) (EC 1.3.1.9); trans-2-enoyl-CoA reductase (NAD(+)) (EC 1.3.1.44). Genes: fabV (AM231_18015, A0A0M1NJL5)
  a 2,3-saturated acyl-[ACP] + NAD(+) = a (2E)-enoyl-[ACP] + NADH + H(+) [RHEA:10240]
  a 2,3-saturated acyl-CoA + NAD(+) = a (2E)-enoyl-CoA + NADH + H(+) [RHEA:18177]
Member: beta-ketoacyl-[acyl-carrier-protein] synthase III (EC 2.3.1.180); branched-chain beta-ketoacyl-[acyl-carrier-protein] synthase (EC 2.3.1.300). Genes: fabH (AM231_00075, A0A0M1P0Q2), fabH (AM231_13505, A0A0M1P6D5)
  malonyl-[ACP] + acetyl-CoA + H(+) = 3-oxobutanoyl-[ACP] + CO2 + CoA [RHEA:12080]
  2-methylpropanoyl-CoA + malonyl-[ACP] + H(+) = 4-methyl-3-oxopentanoyl-[ACP] + CO2 + CoA [RHEA:42268]
  3-methylbutanoyl-CoA + malonyl-[ACP] + H(+) = 5-methyl-3-oxohexanoyl-[ACP] + CO2 + CoA [RHEA:42272]
  (2S)-2-methylbutanoyl-CoA + malonyl-[ACP] + H(+) = (4S)-4-methyl-3-oxohexanoyl-[ACP] + CO2 + CoA [RHEA:42276]
Member: 3-oxoacyl-[acyl-carrier-protein] reductase (EC 1.1.1.100). Genes: AM231_13495 (A0A0M1P7N7)
  a (3R)-hydroxyacyl-[ACP] + NADP(+) = a 3-oxoacyl-[ACP] + NADPH + H(+) [RHEA:17397]
Member: beta-ketoacyl-[acyl-carrier-protein] synthase I (EC 2.3.1.41); beta-ketoacyl-[acyl-carrier-protein] synthase II (EC 2.3.1.179). Genes: AM231_22415 (A0A0M1N3Y7), AM231_13485 (A0A0M1P6L0)
  a fatty acyl-[ACP] + malonyl-[ACP] + H(+) = a 3-oxoacyl-[ACP] + holo-[ACP] + CO2 [RHEA:22836]
  (9Z)-hexadecenoyl-[ACP] + malonyl-[ACP] + H(+) = 3-oxo-(11Z)-octadecenoyl-[ACP] + holo-[ACP] + CO2 [RHEA:55040]
Other members. Genes: acpP (AM231_22680, A0A0M1N441), AM231_05405 (A0A0M1P2C4), acpP (AM231_13490, A0A0M1P6D4)

Pathway: fatty acid biosynthesis (lipid metabolism) in Paenibacillus solani.
